# Predicted complex AMPD2-DDX49-PAGE1
Organism: Homo sapiens
Complex Portal accession: CPX-23815

Components:
1. PAGE1 (P antigen family member 1, UniProt O75459)
2. AMPD2 (AMP deaminase 2, UniProt Q01433)
3. DDX49 (Probable ATP-dependent RNA helicase DDX49, UniProt Q9Y6V7)

hu.MAP: huMAP3_03612.1
Evidence: machine learning method evidence used in automatic assertion (ECO:0008004)